Streptomycin biosynthesis - Methylomagnum ishizawai
KEGG pathway misz00521
Organism: Methylomagnum ishizawai (Prokaryotes > Bacteria > other Gammaproteobacteria > Methylomagnum)
The steps and any description are KEGG's general ones. This genome's genes are matched to them by orthology.
Class: Metabolism > Biosynthesis of other secondary metabolites

Streptomycin is an aminocyclitol-aminoglycoside antibiotic produced by Streptomyces griseus. Streptomycin consists of aminocyclitol (streptidine), 6-deoxyhexose (streptose), and N-methyl-L-glucosamine moieties, which are formed by independent biosynthetic pathways. All of the moieties are derived from D-glucose. The streptidine moiety is synthesized via myo-inositol, which is then oxidized at C-1 and transaminated to give scyllo-inosamine. After phosphorylation, the compound is transamidinated by arginine. The same procedure is repeated at the C-3 position. The streptose moiety is made from D-glucose via a dTDP-glucose pathway. The exact biosynthetic route for the N-methyl-L-glucosamine moiety is unknown, though the biosynthetic gene cluster have been proposed.

[dTDP-L-Rha biosynthesis, Glc-1P => dTDP-L-Rha (module M00793, complete in this genome)]
Step 1: D-Glucose 1-phosphate => dTDP-glucose. dTTP + D-Glucose 1-phosphate <=> Diphosphate + dTDP-glucose (R02328, EC 2.7.7.24). Catalysed by glucose-1-phosphate thymidylyltransferase: rmlA (MishRS11D_13220).
Step 2: dTDP-glucose => dTDP-4-oxo-6-deoxy-D-glucose. dTDP-glucose <=> dTDP-4-oxo-6-deoxy-D-glucose + H2O (R06513, EC 4.2.1.46). Catalysed by dTDP-glucose 4,6-dehydratase: MishRS11D_13210.
Step 3: dTDP-4-oxo-6-deoxy-D-glucose <=> dTDP-4-dehydro-beta-L-rhamnose (R06514, EC 5.1.3.13). Catalysed by dTDP-4-dehydrorhamnose 3,5-epimerase: rmlC (MishRS11D_13230), wbcA (MishRS11D_15720).
Step 4: dTDP-4-dehydro-beta-L-rhamnose => dTDP-L-rhamnose. dTDP-L-rhamnose + NADP+ <=> dTDP-4-dehydro-beta-L-rhamnose + NADPH + H+ (R02777, EC 1.1.1.133). Catalysed by dTDP-4-dehydrorhamnose reductase: MishRS11D_13240.

[Further reactions]
- D-Glucose 1-phosphate <=> D-Glucose 6-phosphate (R08639, EC 5.4.2.2). Catalysed by phosphoglucomutase: MishRS11D_40640; phosphomannomutase / phosphoglucomutase: MishRS11D_06890.
- 1D-myo-Inositol 3-phosphate => myo-Inositol. 1D-myo-Inositol 3-phosphate + H2O <=> myo-Inositol + Orthophosphate (R01187, EC 3.1.3.25). Catalysed by myo-inositol-1(or 4)-monophosphatase: suhB (MishRS11D_02270), MishRS11D_36400.
- D-Glucose => D-Glucose 6-phosphate. ATP + D-Glucose <=> ADP + D-Glucose 6-phosphate (R00299, EC 2.7.1.2). Catalysed by glucokinase: glk (MishRS11D_38350).

[Compounds on the reference map, across all species]
D-Glucose; D-Glucose 6-phosphate; D-Glucose 1-phosphate; myo-Inositol; Streptomycin; dTDP-4-dehydro-beta-L-rhamnose; 2,4,6/3,5-Pentahydroxycyclohexanone; dTDP-glucose; Streptidine 6-phosphate; Streptomycin 6-phosphate; 1-Amino-1-deoxy-scyllo-inositol; Dihydrostreptomycin 6-phosphate; 1-Amino-1-deoxy-scyllo-inositol 4-phosphate; 1-Guanidino-1-deoxy-scyllo-inositol 4-phosphate; 1D-1-Guanidino-3-amino-1,3-dideoxy-scyllo-inositol; dTDP-L-rhamnose; dTDP-L-dihydrostreptose; 1D-myo-Inositol 3-phosphate; 1-Guanidino-1-deoxy-scyllo-inositol; 1D-1-Guanidino-1-deoxy-3-dehydro-scyllo-inositol; O-(1->4)-alpha-L-Dihydrostreptosyl-streptidine 6-phosphate; NDP-N-methyl-L-glucosamine; N1-Amidinostreptamine 6-phosphate; dTDP-4-oxo-6-deoxy-D-glucose

[Modules complete in this genome]
- dTDP-L-Rha biosynthesis, Glc-1P => dTDP-L-Rha (M00793)

[Related pathways]
- Polyketide sugar unit biosynthesis
